# Nucleotide metabolism > pyrimidines > de novo biosynthesis > dihydroorotase

Organism: Oryza alta
Source: MapMan bin assignment (PLAZA 5.0)

Genes assigned to this bin (3):
- GWHGAZTO005030
- GWHGAZTO050319
- GWHGAZTO057351

Identifier: 6.2.1.3
Parent bin: Nucleotide metabolism > pyrimidines > de novo biosynthesis
